7,8-dihydroneopterin triphosphate biosynthesis in Formicincola oecophyllae

Class: Cofactor biosynthesis. Proteins placed by automatic annotation (unreviewed entries).

Sub-pathway: 7,8-dihydroneopterin triphosphate from GTP
Step 1 of 1: GTP cyclohydrolase I (EC 3.5.4.16). Genes: folE (E3E12_03360, A0A4Y6U8S5)
  GTP + H2O = 7,8-dihydroneopterin 3'-triphosphate + formate + H(+) [RHEA:17473]
